Isopentenyl diphosphate biosynthesis via DXP pathway in Enemella evansiae

Class: Isoprenoid biosynthesis. Proteins placed by automatic annotation (unreviewed entries).

Sub-pathway: isopentenyl diphosphate from 1-deoxy-D-xylulose 5-phosphate
Step 1 of 6: 1-deoxy-D-xylulose-5-phosphate reductoisomerase (EC 1.1.1.267). Genes: dxr (CGZ94_08085, A0A255GJ24)
  2-C-methyl-D-erythritol 4-phosphate + NADP(+) = 1-deoxy-D-xylulose 5-phosphate + NADPH + H(+) [RHEA:13717]
Step 2 of 6: 2-C-methyl-D-erythritol 4-phosphate cytidylyltransferase (EC 2.7.7.60). Genes: ispD (CGZ94_15180, A0A255G877)
  2-C-methyl-D-erythritol 4-phosphate + CTP + H(+) = 4-CDP-2-C-methyl-D-erythritol + diphosphate [RHEA:13429]
Step 3 of 6: 4-(cytidine 5'-diphospho)-2-C-methyl-D-erythritol kinase (EC 2.7.1.148). Genes: ispE (CGZ94_11180, A0A255GKL5)
  4-CDP-2-C-methyl-D-erythritol + ATP = 4-CDP-2-C-methyl-D-erythritol 2-phosphate + ADP + H(+) [RHEA:18437]
Step 4 of 6: 2-C-methyl-D-erythritol 2,4-cyclodiphosphate synthase (EC 4.6.1.12). Genes: ispF (CGZ94_15170, A0A255G756)
  4-CDP-2-C-methyl-D-erythritol 2-phosphate = 2-C-methyl-D-erythritol 2,4-cyclic diphosphate + CMP [RHEA:23864]
Step 5 of 6: (E)-4-hydroxy-3-methylbut-2-enyl-diphosphate synthase (flavodoxin) (EC 1.17.7.3). Genes: ispG (CGZ94_08075, A0A255GPA5)
  (2E)-4-hydroxy-3-methylbut-2-enyl diphosphate + oxidized [flavodoxin] + H2O + 2 H(+) = 2-C-methyl-D-erythritol 2,4-cyclic diphosphate + reduced [flavodoxin] [RHEA:43604]
Step 6 of 6: 4-hydroxy-3-methylbut-2-enyl diphosphate reductase (EC 1.17.7.4). Genes: ispH (CGZ94_11655, A0A255GDF8)
  isopentenyl diphosphate + 2 oxidized [2Fe-2S]-[ferredoxin] + H2O = (2E)-4-hydroxy-3-methylbut-2-enyl diphosphate + 2 reduced [2Fe-2S]-[ferredoxin] + 2 H(+) [RHEA:24488]
  dimethylallyl diphosphate + 2 oxidized [2Fe-2S]-[ferredoxin] + H2O = (2E)-4-hydroxy-3-methylbut-2-enyl diphosphate + 2 reduced [2Fe-2S]-[ferredoxin] + 2 H(+) [RHEA:24825]
